Organism: Oryza sativa ssp. japonica
Source: MapMan bin assignment (PLAZA 5.0)

Genes assigned to this bin (1):
- LOC4324355 (leucine-rich repeat receptor protein kinase MSP1-like)

MapMan bin: Phytohormone action > signalling peptides > NCRP (non-cysteine-rich-peptide) category > TDL-peptide activity > TDL-peptide receptor (EMS1/MSP1)
Identifier: 11.10.1.7.2
Parent bin: Phytohormone action > signalling peptides > NCRP (non-cysteine-rich-peptide) category > TDL-peptide activity
